Metabolic network seed_Seed99287_1 of Salmonella typhimurium (strain LT2 / SGSC1412 / ATCC 700720): one group of reactions.

- RXN0-5118.c (rxn08710): ADP-L-glycero-beta-D-manno-heptose + alpha-Kdo-(2->4)-alpha-Kdo-(2->6)-lipid A (E. coli) <=> ADP + H(+) + L-alpha-D-Hep-(1->5)-[alpha-Kdo-(2->4)]-alpha-Kdo-(2->6)-lipid A (E. coli) [cytoplasm]. Genes: peg.3588
- Nicotinate-nucleotide:dimethylbenzimidazole phospho-D-ribosyltransferase (rxn02897): nicotinate beta-D-ribonucleotide + 5,6-dimethylbenzimidazole <=> alpha-ribazole 5'-phosphate + H(+) + nicotinate [cytoplasm]. Genes: peg.1941
- inosine:phosphate alpha-D-ribosyltransferase (rxn01358): alpha-D-ribose 1-phosphate + hypoxanthine <=> inosine + phosphate [cytoplasm]. Genes: peg.4395
- Adenosine:phosphate alpha-D-ribosyltransferase (rxn01138): alpha-D-ribose 1-phosphate + adenine <=> adenosine + phosphate [cytoplasm]. Genes: peg.4395
- glycogen synthase (ADPGlc) (rxn08615): ADP + Glycogen <=> ADP-alpha-D-glucose + glycogen(n-1) [cytoplasm]. Genes: peg.3413
- GMP:diphosphate 5-phospho-alpha-D-ribosyltransferase (rxn00915): 5-phospho-alpha-D-ribose 1-diphosphate + guanine => GMP + diphosphate [cytoplasm]. Genes: peg.168 or peg.306
- IMP:diphosphate phospho-D-ribosyltransferase (rxn00836): 5-phospho-alpha-D-ribose 1-diphosphate + hypoxanthine => IMP + diphosphate [cytoplasm]. Genes: peg.168
- UDP-2,3-bis(3-hydroxytetradecanoyl)glucosamine:2,3-bis-(3-hydroxytetradecanoyl)-alpha-D-glucosaminyl-1-phosphate 2,3-bis(3-hydroxytetradecanoyl)-glucosaminyltransferase (rxn03159): UDP + lipid A disaccharide (E. coli) + H(+) <=> UDP-2-N,3-O-bis[(3R)-3-hydroxytetradecanoyl]-alpha-D-glucosamine + 2-N,3-O-bis[(3R)-3-hydroxytetradecanoyl]-alpha-D-glucosaminyl 1-phosphate [cytoplasm]. Genes: peg.227
- Deoxyadenosine:orthophosphate ribosyltransferase (rxn01859): 2-deoxy-alpha-D-ribose 1-phosphate + adenine <=> 2'-deoxyadenosine + phosphate [cytoplasm]. Genes: peg.4395
- guanosine:phosphate alpha-D-ribosyltransferase (rxn01548): alpha-D-ribose 1-phosphate + guanine <=> guanosine + phosphate [cytoplasm]. Genes: peg.4395
- Deoxyguanosine:orthophosphate ribosyltransferase (rxn01446): 2-deoxy-alpha-D-ribose 1-phosphate + guanine <=> 2'-deoxyguanosine + phosphate [cytoplasm]. Genes: peg.4395
- Deoxyinosine:orthophosphate ribosyltransferase (rxn01985): 2-deoxy-alpha-D-ribose 1-phosphate + hypoxanthine <=> 2'-deoxyinosine + phosphate [cytoplasm]. Genes: peg.4395
- 1-(5-phospho-D-ribosyl)-ATP:diphosphate phospho-alpha-D-ribosyl-transferase (rxn00789): 5-phospho-alpha-D-ribose 1-diphosphate + ATP => diphosphate + 1-(5-phospho-beta-D-ribosyl)-ATP [cytoplasm]. Genes: peg.1996
- 5-phosphoribosylamine:diphosphate phospho-alpha-D-ribosyltransferase (glutamate-amidating) (rxn00790): 5-phospho-alpha-D-ribose 1-diphosphate + L-glutamine + H2O => diphosphate + 5-phospho-beta-D-ribosylamine + L-glutamate [cytoplasm]. Genes: peg.2285
- Nicotinate D-ribonucleotide:diphosphate phosphoribosyltransferase (rxn01265): nicotinate beta-D-ribonucleotide + diphosphate <=> 5-phospho-alpha-D-ribose 1-diphosphate + H(+) + nicotinate [cytoplasm]. Genes: peg.969
- Nicotinate-nucleotide:pyrophosphate phosphoribosyltransferase (carboxylating) (rxn02402): 5-phospho-alpha-D-ribose 1-diphosphate + 2 H(+) + quinolinate => nicotinate beta-D-ribonucleotide + diphosphate + CO2 [cytoplasm]. Genes: peg.143
- Nicotinate D-ribonucleoside:orthophosphate ribosyltransferase (rxn01647): beta-D-ribosylnicotinate + phosphate <=> alpha-D-ribose 1-phosphate + H(+) + nicotinate [cytoplasm]. Genes: peg.4395
- Orotidine-5'-phosphate:diphosphate phospho-alpha-D-ribosyl-transferase (rxn01362): 5-phospho-alpha-D-ribose 1-diphosphate + orotate => orotidine 5'-phosphate + diphosphate [cytoplasm]. Genes: peg.3609
- N-Ribosylnicotinamide:orthophosphate ribosyltransferase (rxn01646): beta-nicotinamide D-riboside + phosphate <=> alpha-D-ribose 1-phosphate + H(+) + nicotinamide [cytoplasm]. Genes: peg.4395
- Xanthosine:orthophosphate ribosyltransferase (rxn01649): alpha-D-ribose 1-phosphate + xanthine <=> xanthosine + phosphate [cytoplasm]. Genes: peg.4395
- XMP:pyrophosphate phosphoribosyltransferase (rxn01544): 5-phospho-alpha-D-ribose 1-diphosphate + xanthine => XMP + diphosphate [cytoplasm]. Genes: peg.168 or peg.306
- AMP:diphosphate phospho-D-ribosyltransferase (rxn00139): 5-phospho-alpha-D-ribose 1-diphosphate + adenine => diphosphate + AMP [cytoplasm]. Genes: peg.468
- N-(5-Phospho-D-ribosyl)anthranilate:pyrophosphate phosphoribosyl-transferase (rxn00791): 5-phospho-alpha-D-ribose 1-diphosphate + anthranilate => diphosphate + N-(5-phospho-beta-D-ribosyl)anthranilate [cytoplasm]. Genes: peg.1670
- Uridine:phosphate alpha-D-ribosyltransferase (rxn01366): uridine + phosphate <=> alpha-D-ribose 1-phosphate + Uracil [cytoplasm]. Genes: peg.3827
- CMP-3-deoxy-D-manno-oct-2-ulosonate:lipid IVA 3-deoxy-D-manno-oct-2-ulosonate transferase (rxn03182): alpha-Kdo-(2->6)-lipid IVA (E. coli) + CMP + H(+) <=> CMP-3-deoxy-beta-D-manno-octulosonate + lipid IVA (E. coli) [cytoplasm]. Genes: peg.3600
- CMP-3-deoxy-D-manno-oct-2-ulosonate:(KDO)-lipid IVA 3-deoxy-D-manno-oct-2-ulosonate transferase (rxn03439): alpha-Kdo-(2->6)-lipid IVA (E. coli) + CMP-3-deoxy-beta-D-manno-octulosonate <=> CMP + alpha-Kdo-(2->4)-alpha-Kdo-(2->6)-lipid IVA (E. coli) + H(+) [cytoplasm]. Genes: peg.3600
- thymidine:phosphate deoxy-alpha-D-ribosyltransferase (rxn01146): 2-deoxy-alpha-D-ribose 1-phosphate + Thymine <=> thymidine + phosphate [cytoplasm]. Genes: peg.4393
- UDP-N-acetyl-D-glucosamine:N-acetyl-alpha-D-muramyl(oyl-L-Ala-gamma-D-Glu-L-Lys-D-Ala-D-Ala)-diphosphoundecaprenol 4-beta-N-acetylglucosaminlytransferase (rxn03933): UDP + beta-D-GlcNAc-(1->4)-Mur2Ac(oyl-L-Ala-gamma-D-Glu-L-Lys-D-Ala-D-Ala)-di-trans,octa-cis-undecaprenyl diphosphate + H(+) <=> UDP-N-acetyl-alpha-D-glucosamine + Mur2Ac(oyl-L-Ala-gamma-D-Glu-L-Lys-D-Ala-D-Ala)-di-trans,octa-cis-undecaprenyl diphosphate [cytoplasm]. Genes: peg.126
- UDP-N-acetyl-D-glucosamine:undecaprenyl-diphospho-N-acetylmuramoyl-L-alanyl-gamma-D-glutamyl-meso-2,6-diaminopimeloyl-D-alanyl-D-alanine 4-beta-N-acetylglucosaminlytransferase (rxn03408): UDP + di-trans,octa-cis-undecaprenyl diphospho-[N-acetyl-alpha-D-glucosaminyl-(1->4)]-N-acetyl-alpha-D-muramoyl-L-alanyl-D-glutamyl-meso-2,6-diaminopimeloyl-D-alanyl-D-alanine + H(+) <=> UDP-N-acetyl-alpha-D-glucosamine + di-trans,octa-cis-undecaprenyl diphospho-N-acetyl-alpha-D-muramoyl-L-alanyl-D-glutamyl-meso-2,6-diaminopimeloyl-D-alanyl-D-alanine [cytoplasm]. Genes: peg.126
- Amylomaltase (maltohexaose) (rxn08129): alpha-maltoheptaose + D-glucose <=> alpha-maltohexaose + D-maltose [cytoplasm]. Genes: peg.3393
- deoxyuridine:orthophosphate 2-deoxy-D-ribosyltransferase (rxn01799): 2-deoxy-alpha-D-ribose 1-phosphate + Uracil <=> 2'-deoxyuridine + phosphate [cytoplasm]. Genes: peg.4395
- UDP-glucose:D-glucose-6-phosphate 1-alpha-D-glucosyltransferase (rxn00605): UDP + alpha,alpha-trehalose 6-phosphate + H(+) <=> D-glucose 6-phosphate + UDP-alpha-D-glucose [cytoplasm]. Genes: peg.1867
- Amylomaltase (maltotriose) (rxn08126): D-glucose + alpha-maltotetraose <=> D-maltose + alpha-maltotriose [cytoplasm]. Genes: peg.3393
- Amylomaltase (maltotetraose) (rxn08127): alpha-maltopentaose + D-glucose <=> D-maltose + alpha-maltotetraose [cytoplasm]. Genes: peg.3393
- Amylomaltase (maltopentaose) (rxn08128): alpha-maltopentaose + D-maltose <=> alpha-maltohexaose + D-glucose [cytoplasm]. Genes: peg.3393
- UMP:diphosphate phospho-alpha-D-ribosyltransferase (rxn00711): 5-phospho-alpha-D-ribose 1-diphosphate + Uracil => diphosphate + UMP [cytoplasm]. Genes: peg.2414

Group: Transferases: glycosyltransferases (EC 2.4)
